Organism: Brevibacillus centrosporus. Proteins placed by automatic annotation (unreviewed entries).

Sub-pathway: 5-aminolevulinate from L-glutamyl-tRNA(Glu)
Step 1 of 2: glutamyl-tRNA reductase (EC 1.2.1.70). Genes: hemA (SAMN05518846_108285, A0A1I3WUP6)
  (S)-4-amino-5-oxopentanoate + tRNA(Glu) + NADP(+) = L-glutamyl-tRNA(Glu) + NADPH + H(+) [RHEA:12344]
Step 2 of 2: glutamate-1-semialdehyde 2,1-aminomutase (EC 5.4.3.8). Genes: hemL (SAMN05518846_10324, A0A1I3QG80), hemL (SAMN05518846_108280, A0A1I3WRA1)
  (S)-4-amino-5-oxopentanoate = 5-aminolevulinate [RHEA:14265]

Sub-pathway: coproporphyrinogen-III from 5-aminolevulinate
Step 1 of 4: porphobilinogen synthase (EC 4.2.1.24). Genes: SAMN05518846_108281 (A0A1I3WTA0)
  2 5-aminolevulinate = porphobilinogen + 2 H2O + H(+) [RHEA:24064]
Step 4 of 4: uroporphyrinogen decarboxylase (EC 4.1.1.37). Genes: hemE (SAMN05518846_108273, A0A1I3WTZ4)
  uroporphyrinogen III + 4 H(+) = coproporphyrinogen III + 4 CO2 [RHEA:19865]

Pathway: protoporphyrin-IX biosynthesis (porphyrin-containing compound metabolism) in Brevibacillus centrosporus.
